Riboflavin metabolism in unclassified Veillonellaceae (metagenomic species pangenome msp_1065)
Subsystem of Gut microbiome atlas model msp_1065, a genome-scale metabolic model of unclassified Veillonellaceae (metagenomic species pangenome msp_1065). It holds 10 reactions.
The model file names no subsystems; reactions are grouped by the subsystem or pathway that their identifiers have in BiGG, VMH, KEGG or MetaCyc, so a group may be only a fragment of its pathway.

1. GTP 7,8-8,9-dihydrolase (pyrophosphate-forming), EC 3.5.4.25
   3 H2O + GTP -> PPi + Formate + H+ + 2,5-Diamino-6-(5'-phosphoribosylamino)-4-pyrimidineone  (cytosol)

2. 2,5-Diamino-6-hydroxy-4-(5-phosphoribosylamino)-pyrimidine, EC 3.5.4.26
   H2O + H+ + 2,5-Diamino-6-(5'-phosphoribosylamino)-4-pyrimidineone -> NH3 + 5-Amino-6--5-phosphoribosylaminouracil  (cytosol)

3. 5-amino-6-(5-phosphoribitylamino)uracil:NADP+ 1'-oxidoreductase, EC 1.1.1.193
   NADPH + H+ + 5-Amino-6--5-phosphoribosylaminouracil -> NADP + 5-Amino-6--5-phosphoribitylaminouracil  (cytosol)

4. pyrimidine phosphatase, EC 3.1.3.-
   H2O + 5-Amino-6--5-phosphoribitylaminouracil -> Phosphate + H+ + 4--1-D-Ribitylamino-5-aminouracil  (cytosol)

5. 6,7-Dimethyl-8-(1-D-ribityl)lumazine:6,7-dimethyl-8-(1-D-ribityl), EC 2.5.1.9
   4--1-D-Ribitylamino-5-aminouracil + 3-4-dihydroxy-2-butanone4-phosphate <-> 2 H2O + Phosphate + H+ + 6-7-Dimethyl-8--1-D-ribityllumazine  (cytosol)

6. 6,7-Dimethyl-8-(1-D-ribityl)lumazine:6,7-dimethyl-8-(1-D-ribityl), EC 2.5.1.9
   2 6-7-Dimethyl-8--1-D-ribityllumazine -> Riboflavin + 4--1-D-Ribitylamino-5-aminouracil  (cytosol)

7. ATP:riboflavin 5'-phosphotransferase, EC 2.7.1.26
   ATP + Riboflavin -> ADP + FMN  (cytosol)

8. ATP:FMN adenylyltransferase, EC 2.7.7.2
   ATP + FMN -> PPi + FAD  (cytosol)

9. Riboflavin-5-phosphate phosphohydrolase (acid optimum), EC 3.1.3.2
   H2O + FMN -> Phosphate + H+ + Riboflavin  (cytosol)

10. 3,4-Dihydroxy-2-butanone 4-phosphate synthase, EC 4.1.99.12
   D-Ribulose5-phosphate -> Formate + H+ + 3-4-dihydroxy-2-butanone4-phosphate  (cytosol)